Vitamin B6 metabolism - Bacteriovorax stolpii
KEGG pathway bsto00750
Organism: Bacteriovorax stolpii (Prokaryotes > Bacteria > Bdellovibrionota > Bacteriovorax)
Projected from a reference pathway through KEGG orthologs, so not all of it need apply to this organism.
Class: Metabolism > Metabolism of cofactors and vitamins

Reactions
2-Oxo-3-hydroxy-4-phosphobutanoate <=> O-Phospho-4-hydroxy-L-threonine. O-Phospho-4-hydroxy-L-threonine + 2-Oxoglutarate <=> 2-Oxo-3-hydroxy-4-phosphobutanoate + L-Glutamate (R05085, EC 2.6.1.52). Catalysed by phosphoserine aminotransferase: C0V70_07655.
3-Amino-2-oxopropyl phosphate => Pyridoxine phosphate. 3-Amino-2-oxopropyl phosphate + 1-Deoxy-D-xylulose 5-phosphate <=> Pyridoxine phosphate + Orthophosphate + 2 H2O (R05838, EC 2.6.99.2). Catalysed by pyridoxine 5-phosphate synthase: C0V70_10925.
Pyridoxine phosphate => Pyridoxal phosphate. Pyridoxine phosphate + Oxygen <=> Hydrogen peroxide + Pyridoxal phosphate (R00278, EC 1.4.3.5). Catalysed by pyridoxamine 5'-phosphate oxidase: pdxH (C0V70_05595).
Pyridoxine <=> Pyridoxal. Pyridoxine + Oxygen <=> Pyridoxal + Hydrogen peroxide (R01711, EC 1.4.3.5). Catalysed by pyridoxamine 5'-phosphate oxidase: pdxH.
Pyridoxamine phosphate => Pyridoxal phosphate. Pyridoxamine phosphate + H2O + Oxygen <=> Pyridoxal phosphate + Ammonia + Hydrogen peroxide (R00277, EC 1.4.3.5). Catalysed by pyridoxamine 5'-phosphate oxidase: pdxH.
Pyridoxamine <=> Pyridoxal. Pyridoxamine + H2O + Oxygen <=> Pyridoxal + Ammonia + Hydrogen peroxide (R01710, EC 1.4.3.5). Catalysed by pyridoxamine 5'-phosphate oxidase: pdxH.
